Aromatic Compound degradation in Helicobacter pametensis ATCC 51478
Subsystem of EMBL GEMs Helicobacter pametensis ATCC 51478, a genome-scale metabolic model of Helicobacter pametensis ATCC 51478. It holds 4 reactions.
The model file names no subsystems; reactions are grouped by the subsystem or pathway that their identifiers have in BiGG, VMH, KEGG or MetaCyc, so a group may be only a fragment of its pathway.

1. Benzoylsuccinyl-CoA thiolase (BSCT)
   CoA + 4 H+ + O-Succinylbenzoyl-CoA <=> Succinyl-CoA + Benzoyl-CoA  (cytosol)

2. Succinyl:benzoate CoA transferase (SUCBZT1)
   4 H+ + Succinyl-CoA + Benzoate <=> Succinate + Benzoyl-CoA  (cytosol)

3. P-cresol transport vis diffusion (extra-organism to periplasm) (CREStex)
   P-Cresol [periplasm] <=> P-Cresol [extracellular space]

4. P-cresol methylhydroxylase (membrane bound, enzyme) (PCMEH2pp)
   H2O + P-Cresol + 2 Periplasmic cytochromes c type oxidized => 2 H+ + 4-Hydroxy-benzyl alcohol + 2 Periplasmic cytochromes c type - reduced  (periplasm)